Acetyl-CoA biosynthesis in Lyngbya aestuarii BL J

Class: Metabolic intermediate biosynthesis. Proteins placed by automatic annotation (unreviewed entries).

Sub-pathway: acetyl-CoA from acetate
Step 1 of 2: acetate kinase (EC 2.7.2.1). Genes: ackA (M595_4400, U7QCR4)
  acetate + ATP = acetyl phosphate + ADP [RHEA:11352]
Step 2 of 2: phosphate acetyltransferase (EC 2.3.1.8). Genes: pta (M595_6113, U7QAA8)
  acetyl-CoA + phosphate = acetyl phosphate + CoA [RHEA:19521]
